Pyridoxal 5'-phosphate salvage in Dentipellis fragilis

Class: Cofactor metabolism. Proteins placed by automatic annotation (unreviewed entries).

Other members. Genes: EVG20_g8662 (A0A4Y9Y5Q5)
